Organism: Marilutibacter spongiae. Proteins placed by automatic annotation (unreviewed entries).

Member: preQ1 synthase (EC 1.7.1.13). Genes: queF (H4F98_04910, A0A7W3Y5D3)
  7-aminomethyl-7-carbaguanine + 2 NADP(+) = 7-cyano-7-carbaguanine + 2 NADPH + 3 H(+) [RHEA:13409]
Member: tRNA-guanosine(34) preQ1 transglycosylase (EC 2.4.2.29). Genes: tgt (H4F98_10600, A0A7W3TME5)
  7-aminomethyl-7-carbaguanine + guanosine(34) in tRNA = 7-aminomethyl-7-carbaguanosine(34) in tRNA + guanine [RHEA:24104]
Member: S-adenosylmethionine:tRNA ribosyltransferase-isomerase (EC 2.4.99.17). Genes: queA (H4F98_10605, A0A7W3TMR5)
  7-aminomethyl-7-carbaguanosine(34) in tRNA + S-adenosyl-L-methionine = epoxyqueuosine(34) in tRNA + adenine + L-methionine + 2 H(+) [RHEA:32155]
Member: epoxyqueuosine reductase (EC 1.17.99.6). Genes: queG (H4F98_08630, A0A7W3TLP3)
  epoxyqueuosine(34) in tRNA + AH2 = queuosine(34) in tRNA + A + H2O [RHEA:32159]

Pathway: tRNA-queuosine biosynthesis (trna modification) in Marilutibacter spongiae.
